CDP-diacylglycerol biosynthesis in Segatella copri DSM 18205

Class: Phospholipid metabolism. Proteins placed by automatic annotation (unreviewed entries).

Sub-pathway: CDP-diacylglycerol from sn-glycerol 3-phosphate
Step 3 of 3: phosphatidate cytidylyltransferase (EC 2.7.7.41). Genes: cdsA (PREVCOP_04433, D1PB57)
  a 1,2-diacyl-sn-glycero-3-phosphate + CTP + H(+) = a CDP-1,2-diacyl-sn-glycerol + diphosphate [RHEA:16229]
